Pentose phosphate pathway - Candidatus Sulfidibacterium hydrothermale
KEGG pathway shyr00030
Organism: Candidatus Sulfidibacterium hydrothermale (Prokaryotes > Bacteria > Bacteroidota > Sulfidibacterium)
Genes are placed on KEGG's reference pathway by orthology. The organism may not use every step.
Class: Metabolism > Carbohydrate metabolism

[Pentose phosphate pathway, non-oxidative phase, fructose-6P => ribose-5P (module M00007, complete in this genome)]
Step 1: D-Fructose 6-phosphate + D-Glyceraldehyde 3-phosphate <=> D-Erythrose 4-phosphate + D-Xylulose 5-phosphate (R01067, EC 2.2.1.1). Catalysed by transketolase: tkt (LA303_04220), LA303_06625, LA303_06630.
Step 2: D-Erythrose 4-phosphate + D-Fructose 6-phosphate <=> Sedoheptulose 7-phosphate + D-Glyceraldehyde 3-phosphate. Sedoheptulose 7-phosphate + D-Glyceraldehyde 3-phosphate <=> D-Erythrose 4-phosphate + D-Fructose 6-phosphate (R08575, EC 2.2.1.2). Catalysed by transaldolase: tal (LA303_02060), LA303_03505.
Step 3: Sedoheptulose 7-phosphate + D-Glyceraldehyde 3-phosphate <=> D-Ribose 5-phosphate + D-Xylulose 5-phosphate (R01641, EC 2.2.1.1). Catalysed by transketolase: tkt, LA303_06625, LA303_06630.
Step 4: D-Xylulose 5-phosphate <=> D-Ribulose 5-phosphate. D-Ribulose 5-phosphate <=> D-Xylulose 5-phosphate (R01529, EC 5.1.3.1). Catalysed by ribulose-phosphate 3-epimerase: rpe (LA303_04215).
Step 5: D-Ribulose 5-phosphate <=> D-Ribose 5-phosphate. D-Ribose 5-phosphate <=> D-Ribulose 5-phosphate (R01056, EC 5.3.1.6). Catalysed by ribose 5-phosphate isomerase B: rpiB (LA303_00900).

[Pentose phosphate pathway (Pentose phosphate cycle) (module M00004, partly present)]
Step 1: beta-D-Glucose 6-phosphate => D-Glucono-1,5-lactone 6-phosphate. Reaction R02736 or R10907. No gene is listed for this step.
Step 2: D-Glucono-1,5-lactone 6-phosphate => 6-Phospho-D-gluconate. D-Glucono-1,5-lactone 6-phosphate + H2O <=> 6-Phospho-D-gluconate (R02035, EC 3.1.1.31). Catalysed by 6-phosphogluconolactonase: LA303_03670.
Step 3: 6-Phospho-D-gluconate => D-Ribulose 5-phosphate. Reaction R01528 or R10221. No gene is listed for this step.
Step 4: D-Ribulose 5-phosphate <=> D-Xylulose 5-phosphate. Reaction R01529 (rpe), as in step 4 of module M00007.
Step 5: From the product of step 3: D-Ribulose 5-phosphate <=> D-Ribose 5-phosphate. Reaction R01056 (rpiB), as in step 5 of module M00007.
Step 6: D-Ribose 5-phosphate + D-Xylulose 5-phosphate <=> Sedoheptulose 7-phosphate + D-Glyceraldehyde 3-phosphate. Reaction R01641 (tkt, LA303_06625, LA303_06630), as in step 3 of module M00007.
Step 7: Sedoheptulose 7-phosphate + D-Glyceraldehyde 3-phosphate <=> D-Erythrose 4-phosphate + D-Fructose 6-phosphate. Reaction R08575 (tal, LA303_03505), as in step 2 of module M00007.
Step 8: D-Erythrose 4-phosphate + D-Xylulose 5-phosphate <=> D-Fructose 6-phosphate + D-Glyceraldehyde 3-phosphate. Reaction R01067 (tkt, LA303_06625, LA303_06630), as in step 1 of module M00007.
Step 9: D-Fructose 6-phosphate <=> alpha-D-Glucose 6-phosphate. alpha-D-Glucose 6-phosphate <=> D-Fructose 6-phosphate (R13199, EC 5.3.1.9). Catalysed by glucose-6-phosphate isomerase: LA303_12900.
Step 10: alpha-D-Glucose 6-phosphate <=> beta-D-Glucose 6-phosphate (R02739, EC 5.3.1.9). Catalysed by glucose-6-phosphate isomerase: LA303_12900.

[Formaldehyde assimilation, ribulose monophosphate pathway (module M00345, partly present)]
Step 1: D-Ribulose 5-phosphate + Formaldehyde <=> D-arabino-Hex-3-ulose 6-phosphate. Reaction R05338. No gene is listed for this step.
Step 2: D-arabino-Hex-3-ulose 6-phosphate <=> D-Fructose 6-phosphate. Reaction R05339. No gene is listed for this step.
Step 3: D-Fructose 6-phosphate => D-Fructose 1,6-bisphosphate. ATP + D-Fructose 6-phosphate <=> ADP + D-Fructose 1,6-bisphosphate (R00756, EC 2.7.1.11). Catalysed by ATP-dependent phosphofructokinase / diphosphate-dependent phosphofructokinase: LA303_02740, LA303_05285, LA303_13285.
Step 4: D-Fructose 1,6-bisphosphate <=> D-Glyceraldehyde 3-phosphate. D-Fructose 1,6-bisphosphate <=> Glycerone phosphate + D-Glyceraldehyde 3-phosphate (R01068, EC 4.1.2.13). Catalysed by fructose-bisphosphate aldolase, class II: fbaA (LA303_12155).

[Further reactions]
  D-Ribose 5-phosphate <=> 5-Phospho-alpha-D-ribose 1-diphosphate. ATP + D-Ribose 5-phosphate <=> AMP + 5-Phospho-alpha-D-ribose 1-diphosphate (R01049, EC 2.7.6.1). Catalysed by ribose-phosphate pyrophosphokinase: LA303_13335.
  D-Fructose 6-phosphate <=> D-Fructose 1,6-bisphosphate. Diphosphate + D-Fructose 6-phosphate <=> Orthophosphate + D-Fructose 1,6-bisphosphate (R00764, EC 2.7.1.90). Catalysed by ATP-dependent phosphofructokinase / diphosphate-dependent phosphofructokinase: LA303_02740, LA303_05285, LA303_13285.
  D-Fructose 1,6-bisphosphate => D-Fructose 6-phosphate. D-Fructose 1,6-bisphosphate + H2O <=> D-Fructose 6-phosphate + Orthophosphate (R00762, EC 3.1.3.11). Catalysed by fructose-1,6-bisphosphatase III: LA303_05275.
  alpha-D-Glucose 6-phosphate <=> beta-D-Fructose 6-phosphate (R02740, EC 5.3.1.9). Catalysed by glucose-6-phosphate isomerase: LA303_12900.
  alpha-D-Ribose 1-phosphate <=> D-Ribose 5-phosphate (R01057, EC 5.4.2.2). Catalysed by phosphoglucomutase: LA303_06800.
  2-Deoxy-D-ribose 5-phosphate <=> D-Glyceraldehyde 3-phosphate. 2-Deoxy-D-ribose 5-phosphate <=> D-Glyceraldehyde 3-phosphate + Acetaldehyde (R01066, EC 4.1.2.4). Catalysed by deoxyribose-phosphate aldolase: deoC (LA303_01915).

[Modules complete in this genome]
  PRPP biosynthesis, ribose-5P => PRPP (M00005)
  Pentose phosphate pathway, non-oxidative phase, fructose-6P => ribose-5P (M00007)
